L-homocysteine biosynthesis in Naasia lichenicola

Class: Amino-acid biosynthesis. Proteins placed by automatic annotation (unreviewed entries).

Sub-pathway: L-homocysteine from S-adenosyl-L-homocysteine
Step 1 of 1: adenosylhomocysteinase (EC 3.13.2.1). Genes: ahcY (E6C64_07925, A0A4S4FJX4)
  S-adenosyl-L-homocysteine + H2O = L-homocysteine + adenosine [RHEA:21708]
